Path2Models BMID000000141157: Fatty acid elongation
Organism: Rickettsia africae (strain ESF-5)
1 reaction and 1 gene.
The model assigns no subsystems; reactions are grouped by the KEGG pathway of their KEGG reaction, so a group may be only a fragment of its pathway. Arrows are two-way because the pipeline did not curate directions.

- CoA + 3-oxohexanoyl-CoA ⇌ acetyl-CoA(4-) + butanoyl-CoA in the intracellular. butanoyl-CoA:acetyl-CoA C-butanoyltransferase (EC 2.3.1.155, 2.3.1.16, 2.3.1.9), encoded by RAF_ORF1033. KEGG R01177.